Sphingolipid metabolism in Jacana jacana

Class: Lipid metabolism. Proteins placed by automatic annotation (unreviewed entries).

Member: sphingomyelin phosphodiesterase (EC 3.1.4.12). Genes: Smpd3 (JACJAC_R06496, A0A7L2YWA1)
  a sphingomyelin + H2O = phosphocholine + an N-acylsphing-4-enine + H(+) [RHEA:19253]
  an N-(acyl)-sphingosylphosphocholine + H2O = an N-acyl-sphingoid base + phosphocholine + H(+) [RHEA:45300]
  1-O-octadecyl-sn-glycero-3-phosphocholine + H2O = 1-O-octadecyl-sn-glycerol + phosphocholine + H(+) [RHEA:39923]
  a sphingosylphosphocholine + H2O = a sphingoid base + phosphocholine + H(+) [RHEA:45296]
  1-hexadecanoyl-sn-glycero-3-phosphocholine + H2O = 1-hexadecanoyl-sn-glycerol + phosphocholine + H(+) [RHEA:41119]
  N-(hexadecanoyl)-sphing-4-enine-1-phosphocholine + H2O = N-hexadecanoylsphing-4-enine + phosphocholine + H(+) [RHEA:45644]
  N-(15Z-tetracosenoyl)sphing-4-enine-1-phosphocholine + H2O = N-(15Z-tetracosenoyl)-sphing-4-enine + phosphocholine + H(+) [RHEA:45320]
  N-(tetracosanoyl)-sphing-4-enine-1-phosphocholine + H2O = N-tetracosanoyl-sphing-4-enine + phosphocholine + H(+) [RHEA:45324]
Member: ceramidase (EC 3.5.1.23). Genes: Acer2 (JACJAC_R06801, A0A7L2Z590)
  an N-acylsphing-4-enine + H2O = sphing-4-enine + a fatty acid [RHEA:20856]
  N-(9Z-octadecenoyl)-sphing-4-enine + H2O = sphing-4-enine + (9Z)-octadecenoate [RHEA:41299]
  an N-acylsphinganine + H2O = sphinganine + a fatty acid [RHEA:33551]
Member. Genes: Cers4_0 (JACJAC_R04530, A0A7L2YCT4), Cers4_1 (JACJAC_R04533, A0A7L2YED0), Cers1 (JACJAC_R11257, A0A7L2YEV0), Cers5 (JACJAC_R01878, A0A7L2YL72), Cers3 (JACJAC_R13064, A0A7L2YM34), Cers6 (JACJAC_R02423, A0A7L2YQC2)
  sphinganine + octadecanoyl-CoA = N-(octadecanoyl)-sphinganine + CoA + H(+) [RHEA:36547]
Other members. Genes: Sptssb_0 (JACJAC_R08673, A0A7L2YX58), Sptssb_1 (JACJAC_R11572, A0A7L2YXK5)
